# Relaxin signaling pathway - Dipodomys merriami (Merriam's kangaroo rat)
KEGG pathway dmer04926
Organism: Dipodomys merriami (Merriam's kangaroo rat) (Eukaryotes > Animals > Mammals > Rodents)
The steps and any description are KEGG's general ones. This genome's genes are matched to them by orthology.
Only part of this genome's gene assignments is listed here.
Class: Organismal Systems > Endocrine system

Human relaxin-2 ("relaxin"), originally identified as a peptidic hormone of pregnancy, is now known to exert a range of pleiotropic effects including vasodilatory, anti-fibrotic and angiogenic effects in both males and females. It belongs to the so-called relaxin peptide family which includes the insulin-like peptides INSL3 and INSL5, and relaxin-3 (H3) as well as relaxin. INSL3 has clearly defined specialist roles in male and female reproduction, relaxin-3 is primarily a neuropeptide involved in stress and metabolic control, and INSL5 is widely distributed particularly in the gastrointestinal tract. These members of relaxin peptide family exert such effects binding to different kinds of receptors, classified as relaxin family peptide (RXFP) receptors: RXFP1, RXFP2, RXFP3, and RXFP4. These G protein-coupled receptors predominantly bind relaxin, INSL3, relaxin-3, and INSL-5, respectively. RXFP1 activates a wide spectrum of signaling pathways to generate second messengers that include cAMP and nitric oxide, whereas RXFP2 activates a subset of these pathways. Both RXFP3 and RXFP4 inhibit cAMP production, and RXFP3 activate MAP kinases.

Interactions and regulation (reference wiring, genes placed by orthology):
- Key: -> activation, -| inhibition, => induced expression, =| repressed expression, --- binding, -+- dissociation, ..> indirect effect, -/- lost interaction, ... state change.
- 138836826 [RLN1_2] -> Rxfp1
- Rxfp1 --- Gnao1; Gnai1/Gnai2/Gnai3
- Gnao1 -| Adcy5
- Gnao1 --- Gnb1 group (Gnb1, Gnb2, Gnb5, Gng4, Gng10, Gng11, Gng13, Gngt1, Gngt2, 138807589 [GNG7], 138831576 [GNG10], 138808824 [GNG12], 138817657 [GNG12], 138825294 [GNG13])
- Adcy5 -> 3',5'-Cyclic AMP
- 3',5'-Cyclic AMP -> Prkaca/Prkacb
- Prkaca/Prkacb -> Creb1 group (Creb1, Atf2, Atf4, Creb3l1, Creb5, Atf6b, 138813915 [CREB3], 138818604 [CREB3], 138828925 [CREB3]); Nfkbia (phosphorylation)
- Creb1 group => Vegfa group (Vegfa, Vegfb, Vegfc, Vegfd, 138806843 [VEGFB])
- Nfkbia -+- Nfkb1/138818806 [RELA]
- Nfkb1/138818806 [RELA] => Vegfa group; Nos2; Mmp2
- Gnb1 group -> Pik3ca group (Pik3ca, Pik3cb, Pik3cd, Pik3r3, Pik3r2, Pik3r1, 138827160 [PIK3CA_B_D])
- Pik3ca group -> Phosphatidylinositol-3,4,5-trisphosphate
- Pik3ca group -> 138824822 [RAF1] (indirect effect)
- Phosphatidylinositol-3,4,5-trisphosphate -> Akt3/138811222 [AKT]; Prkcz
- Prkcz -> Adcy5 (indirect effect)
- Akt3/138811222 [AKT] -> Nos3 (phosphorylation)
- Nos3 -> Nitric oxide
- Nitric oxide => Mmp2 (indirect effect)
- Nitric oxide -| Smad2
- Smad2 => Acta2; Col1a2 group (Col1a2, Col1a1, Col4a2, Col4a1, Col4a3, Col4a4, Col4a5, Col4a6)
- 138824822 [RAF1] -> Map2k1 (phosphorylation)
- Map2k1 -> Mapk1/138841723 [ERK] (phosphorylation)
- Mapk1/138841723 [ERK] => Vegfa group; Mmp2; 138837703 [NOS1] (indirect effect)
- Gnai1/Gnai2/Gnai3 --- Gnb1 group
- Mmp2 -> Edn1
- 138837703 [NOS1] -> Nitric oxide
- Nos2 -> Nitric oxide
- 138811181 [TGFB1]/138812781 [TGFB1] -> the complex of Tgfbr1 + Tgfbr2
- the complex of Tgfbr1 + Tgfbr2 -> Smad2
- Gnao1 -| Adcy1 group (Adcy1, Adcy2, Adcy3, Adcy4, Adcy5, Adcy6, Adcy7, Adcy8)
- Adcy1 group -> 3',5'-Cyclic AMP
- Rln3 -> Rxfp3
- Rxfp3 --- Gnao1; Gnai1/Gnai2/Gnai3; Arrb2/Arrb1
- Rxfp3 -> Egfr (indirect effect)
- Gnb1 group -> Plcb2 group (Plcb2, Plcb1, Plcb4, 138806839 [PLCB], 138824260 [PLCB])
- Plcb2 group -> Prkca (indirect effect)
- Prkca -> Nfkbia (indirect effect)
- Prkca -> Map2k4/Map2k7; Hras group (Hras, Kras, Nras, 138818570 [HRAS])
- Hras group -> 138824822 [RAF1]
- Mapk1/138841723 [ERK] -> Jun/Fos
- Map2k4/Map2k7 -> Mapk12/Mapk13/Mapk14; Mapk9/Mapk10/Mapk8 (phosphorylation)
- Mapk9/Mapk10/Mapk8 -> Jun/Fos (phosphorylation)
- Mapk12/Mapk13/Mapk14 -> Jun/Fos (phosphorylation)
- Pik3ca group -> Src
- Src -> Shc2/Shc3
- Shc2/Shc3 -> Sos1/Sos2
- Sos1/Sos2 -> Hras group
- Gnai1/Gnai2/Gnai3 -| Adcy1 group
- Egfr -> Grb2
- Grb2 -> Shc2/Shc3
- Plcb2 group -> D-myo-Inositol 1,4,5-trisphosphate; Diacylglycerol

Genes:
- Pik3ca (138806468): phosphatidylinositol-4,5-bisphosphate 3-kinase catalytic subunit alpha/beta/delta [K00922; EC 2.7.1.153]
- Pik3cb (138816015): phosphatidylinositol-4,5-bisphosphate 3-kinase catalytic subunit alpha/beta/delta [K00922; EC 2.7.1.153]
- 138827160: phosphatidylinositol-4,5-bisphosphate 3-kinase catalytic subunit alpha/beta/delta [K00922; EC 2.7.1.153]
- Pik3cd (138838149): phosphatidylinositol-4,5-bisphosphate 3-kinase catalytic subunit alpha/beta/delta [K00922; EC 2.7.1.153]
- Mmp2 (138806898): matrix metalloproteinase-2 (gelatinase A) [K01398; EC 3.4.24.24]
- Nfkb1 (138826947): nuclear factor NF-kappa-B p105 subunit [K02580]
- Pik3r3 (138803392): phosphoinositide-3-kinase regulatory subunit alpha/beta/delta [K02649]
- Pik3r2 (138817677): phosphoinositide-3-kinase regulatory subunit alpha/beta/delta [K02649]
- Pik3r1 (138832963): phosphoinositide-3-kinase regulatory subunit alpha/beta/delta [K02649]
- Prkca (138807392): classical protein kinase C alpha type [K02677; EC 2.7.11.13]
- Hras (138813003): GTPase HRas [K02833]
- 138818570: GTPase HRas [K02833]
- Sos1 (138829216): son of sevenless [K03099]
- Sos2 (138830886): son of sevenless [K03099]
- Rxfp1 (138820580): relaxin family peptide receptor 1 [K04306]
- Prkaca (138813751): protein kinase A [K04345; EC 2.7.11.11]
- Prkacb (138817048): protein kinase A [K04345; EC 2.7.11.11]
- 138808824: putative guanine nucleotide-binding protein G(I)/G(S)/G(O) subunit gamma-14 [K04347]
- 138817657: putative guanine nucleotide-binding protein G(I)/G(S)/G(O) subunit gamma-14 [K04347]
- Egfr (138809444): epidermal growth factor receptor [K04361; EC 2.7.10.1]
- Grb2 (138807343): growth factor receptor-bound protein 2 [K04364]
- 138824822: RAF proto-oncogene serine/threonine-protein kinase isoform X1 [K04366; EC 2.7.11.1]
- Map2k1 (138808865): mitogen-activated protein kinase kinase 1 [K04368; EC 2.7.12.2]
- Mapk1 (138808266): mitogen-activated protein kinase 1 [K04371; EC 2.7.11.24]
- 138841723: mitogen-activated protein kinase 3 [K04371; EC 2.7.11.24]
- Atf4 (138811766): cyclic AMP-dependent transcription factor ATF-4 [K04374]
- Fos (138832169): proto-oncogene protein c-fos [K04379]
- Tgfbr2 (138816606): TGF-beta receptor type-2 [K04388; EC 2.7.11.30]
- Map2k4 (138830556): mitogen-activated protein kinase kinase 4 [K04430; EC 2.7.12.2]
- Map2k7 (138813871): mitogen-activated protein kinase kinase 7 [K04431; EC 2.7.12.2]
- Arrb2 (138813283): beta-arrestin [K04439]
- Arrb1 (138836395): beta-arrestin [K04439]
- Mapk9 (138807956): mitogen-activated protein kinase 8/9/10 (c-Jun N-terminal kinase) [K04440; EC 2.7.11.24]
- Mapk10 (138820600): mitogen-activated protein kinase 8/9/10 (c-Jun N-terminal kinase) [K04440; EC 2.7.11.24]
- Mapk8 (138825964): mitogen-activated protein kinase 8/9/10 (c-Jun N-terminal kinase) [K04440; EC 2.7.11.24]
- Mapk12 (138811934): p38 MAP kinase [K04441; EC 2.7.11.24]
- Mapk13 (138828128): p38 MAP kinase [K04441; EC 2.7.11.24]
- Mapk14 (138828129): p38 MAP kinase [K04441; EC 2.7.11.24]
- Jun (138803313): transcription factor AP-1 [K04448]
- Atf2 (138825901): cyclic AMP-dependent transcription factor ATF-2 [K04450]
- 138811222: RAC-beta serine/threonine-protein kinase [K04456; EC 2.7.11.1]
- Akt3 (138841229): RAC-gamma serine/threonine-protein kinase isoform X1 [K04456; EC 2.7.11.1]
- Smad2 (138832007): mothers against decapentaplegic homolog 2 [K04500]
- Gnao1 (138806908): guanine nucleotide-binding protein G(o) subunit alpha [K04534]
- Gnb1 (138838063): guanine nucleotide-binding protein G(I)/G(S)/G(T) subunit beta-1 [K04536]
- Gnb2 (138804808): guanine nucleotide-binding protein G(I)/G(S)/G(T) subunit beta-2 [K04537]
- Gnb5 (138808994): guanine nucleotide-binding protein subunit beta-5 [K04539]
- Gng4 (138810809): guanine nucleotide-binding protein G(I)/G(S)/G(O) subunit gamma-4 [K04541]
- 138807589: guanine nucleotide-binding protein G(I)/G(S)/G(O) subunit gamma-7 [K04543]
- Gng10 (138819993): guanine nucleotide-binding protein G(I)/G(S)/G(O) subunit gamma-10 [K04545]
- 138831576: guanine nucleotide-binding protein G(I)/G(S)/G(O) subunit gamma-10 [K04545]
- Gng11 (138809686): guanine nucleotide-binding protein G(I)/G(S)/G(O) subunit gamma-11 [K04546]
- 138825294: guanine nucleotide-binding protein G(I)/G(S)/G(O) subunit gamma-13 [K04547]
- Gng13 (138825300): guanine nucleotide-binding protein G(I)/G(S)/G(O) subunit gamma-13 [K04547]
- Gngt1 (138810096): guanine nucleotide-binding protein G(T) subunit gamma-T1 [K04548]
- Gngt2 (138831136): guanine nucleotide-binding protein G(I)/G(S)/G(O) subunit gamma-T2 [K04549]
- Gnai1 (138809620): guanine nucleotide-binding protein G(i) subunit alpha [K04630]
- Gnai2 (138815926): guanine nucleotide-binding protein G(i) subunit alpha [K04630]
- Gnai3 (138816459): guanine nucleotide-binding protein G(i) subunit alpha [K04630]
- Tgfbr1 (138819231): TGF-beta receptor type-1 [K04674; EC 2.7.11.30]
- Nfkbia (138830337): NF-kappa-B inhibitor alpha [K04734]
- 138818806: transcription factor p65 isoform X1 [K04735]
- Vegfa (138828031): (RefSeq) vascular endothelial growth factor A, long form isoform X1 [K05448]
- Vegfc (138823274): (RefSeq) vascular endothelial growth factor C [K05449]
- Vegfd (138840478): (RefSeq) vascular endothelial growth factor D [K05449]
- Src (138816965): tyrosine-protein kinase Src [K05704; EC 2.7.10.2]
- 138806839: phosphatidylinositol phospholipase C, beta [K05858; EC 3.1.4.11]
- Plcb2 (138816201): phosphatidylinositol phospholipase C, beta [K05858; EC 3.1.4.11]
- Plcb1 (138816730): phosphatidylinositol phospholipase C, beta [K05858; EC 3.1.4.11]
- Plcb4 (138816731): phosphatidylinositol phospholipase C, beta [K05858; EC 3.1.4.11]
- 138824260: phosphatidylinositol phospholipase C, beta [K05858; EC 3.1.4.11]
- Creb1 (138824599): cyclic AMP-responsive element-binding protein 1 [K05870]
- Col1a2 (138809688): collagen type I alpha [K06236]
- Col1a1 (138831151): collagen type I alpha [K06236]
- Col4a2 (138813974): collagen type IV alpha [K06237]
- Col4a1 (138813975): collagen type IV alpha [K06237]
- Col4a3 (138822745): collagen type IV alpha [K06237]
- Col4a4 (138822769): collagen type IV alpha [K06237]
- Col4a5 (138840132): collagen type IV alpha [K06237]
- Col4a6 (138840133): collagen type IV alpha [K06237]
- Kras (138820008): GTPase KRas [K07827]
- Nras (138816569): GTPase NRas [K07828]
- Adcy1 (138822054): adenylate cyclase 1 [K08041; EC 4.6.1.1]
- Adcy2 (138841473): adenylate cyclase 2 [K08042; EC 4.6.1.1]
- Adcy3 (138829092): adenylate cyclase 3 [K08043; EC 4.6.1.1]
- Adcy4 (138829563): adenylate cyclase 4 [K08044; EC 4.6.1.1]
- Adcy5 (138832291): adenylate cyclase 5 [K08045; EC 4.6.1.1]
- Adcy6 (138840188): adenylate cyclase 6 [K08046; EC 4.6.1.1]
- Adcy7 (138820266): adenylate cyclase 7 [K08047; EC 4.6.1.1]
- Adcy8 (138806009): adenylate cyclase 8 [K08048; EC 4.6.1.1]
- Rxfp3 (138840685): relaxin family peptide receptor 3 [K08397]
- Creb5 (138810039): cyclic AMP-responsive element-binding protein 5 [K09047]
- 138813915: cyclic AMP-responsive element-binding protein 3-like protein 3 isoform X1 [K09048]
- 138818604: cyclic AMP-responsive element-binding protein 3-like isoform X1 [K09048]
- 138828925: cyclic AMP-responsive element-binding protein 3-like isoform X1 [K09048]
- Creb3l1 (138833942): cyclic AMP-responsive element-binding protein 3-like protein 1 isoform X1 [K09048]
- Atf6b (138828211): cyclic AMP-dependent transcription factor ATF-6 beta [K09049]
- Acta2 (138826104): actin, aortic smooth muscle [K12313]
- 138837703: nitric oxide synthase 1 isoform X1 [K13240; EC 1.14.13.39]
- Nos2 (138830379): nitric-oxide synthase, inducible [K13241; EC 1.14.13.39]
- Nos3 (138809933): nitric-oxide synthase, endothelial [K13242; EC 1.14.13.39]
- 138811181: transforming growth factor beta-1 proprotein isoform X1 [K13375]
- 138812781: transforming growth factor beta-1 proprotein isoform X1 [K13375]
- Edn1 (138828437): (RefSeq) endothelin-1 [K16366]
- 138806843: vascular endothelial growth factor B isoform X1 [K16858]
- Vegfb (138824256): (RefSeq) vascular endothelial growth factor B isoform X1 [K16858]
- Shc2 (138817867): SHC-transforming protein 2 [K17447]
- Shc3 (138834710): SHC-transforming protein 3 [K17448]
- Prkcz (138838084): atypical protein kinase C zeta type [K18952; EC 2.7.11.13]
- 138836826: prorelaxin H2-like [K21998]
- Rln3 (138813747): (RefSeq) relaxin-3 [K22000]
- Insl5 (138829449): (RefSeq) insulin-like peptide INSL5 [K22001]
